Organism: Alteromonas hispanica. Proteins placed by automatic annotation (unreviewed entries).

Member: anhydro-N-acetylmuramic acid kinase (EC 2.7.1.170). Genes: anmK (GTW09_13735, A0A6L9MWW9)
  1,6-anhydro-N-acetyl-beta-muramate + ATP + H2O = N-acetyl-D-muramate 6-phosphate + ADP + H(+) [RHEA:24952]
Member: N-acetylmuramic acid 6-phosphate etherase (EC 4.2.1.126). Genes: murQ (GTW09_15545, A0A6L9MXP4)
  N-acetyl-D-muramate 6-phosphate + H2O = N-acetyl-D-glucosamine 6-phosphate + (R)-lactate [RHEA:26410]

Pathway: 1,6-anhydro-N-acetylmuramate degradation (amino-sugar metabolism) in Alteromonas hispanica.
